Organism: Flagellatimonas centrodinii R2A-3, genome GCF_016918765.2 (Gammaproteobacteria); 10 of 18 orthologous groups of one pathway present.

- GlpA, Glycerol-3-phosphate dehydrogenase (COG0578; EC 1.1.5.3): JN531_RS04905 (WP_228347742.1, 489 aa), JN531_RS12415 (WP_228349176.1, 509 aa)
- GpsA, Glycerol-3-phosphate dehydrogenase (COG0240; EC 1.1.1.94): JN531_RS08745 (WP_228348486.1, 337 aa)
- HMG1, Hydroxymethylglutaryl-CoA reductase (COG1257; EC 1.1.1.34): JN531_RS05955 (WP_228347943.1, 393 aa)
- Dxr, 1-deoxy-D-xylulose 5-phosphate reductoisomerase (COG0743; EC 1.1.1.267): JN531_RS13555 (WP_228349392.1, 396 aa)
- IspA, Geranylgeranyl pyrophosphate synthase (COG0142; EC 2.5.1.10): JN531_RS00760 (WP_228346943.1, 322 aa), JN531_RS16495 (WP_228349945.1, 292 aa)
- IspD, 2-C-methyl-D-erythritol 4-phosphate cytidylyltransferase (COG1211; EC 2.7.7.60): JN531_RS13640 (WP_228349408.1, 242 aa)
- IspE, 4-diphosphocytidyl-2-C-methyl-D-erythritol 2-phosphate synthase (COG1947; EC 2.7.1.148): JN531_RS11380 (WP_228348983.1, 287 aa)
- IspF, 2-C-methyl-D-erythritol 2,4-cyclodiphosphate synthase (COG0245; EC 4.6.1.12): JN531_RS13645 (WP_228349409.1, 165 aa)
- IspG, 4-hydroxy-3-methylbut-2-enyl diphosphate synthase IspG/GcpE (COG0821; EC 1.17.7.1;EC 1.17.7.3): JN531_RS00955 (WP_228349962.1, 367 aa)
- IspH, 4-Hydroxy-3-methylbut-2-enyl diphosphate reductase IspH (COG0761; EC 1.17.7.4): JN531_RS00700 (WP_228346932.1, 320 aa)
Not found in this genome: DAK1 (COG2376), GldA (COG0371), PksG (COG3425), ERG12 (COG1577), ERG8 (COG3890), MVD1 (COG3407), Idi (COG1443), LldD (COG1304)

Pathway or system: Isoprenoid biosynthesis.
